Pentose and glucuronate interconversions - Formosa sediminum
KEGG pathway fop00040
Organism: Formosa sediminum (Prokaryotes > Bacteria > Bacteroidota > Formosa)
The steps and any description are KEGG's general ones. This genome's genes are matched to them by orthology.
Class: Metabolism > Carbohydrate metabolism

Reactions:
  UDP-glucose <=> UDP-glucuronate. UDP-glucose + H2O + 2 NAD+ <=> UDP-glucuronate + 2 NADH + 2 H+ (R00286, EC 1.1.1.22). Catalysed by UDPglucose 6-dehydrogenase: FNB79_06685.
  D-Xylulose <=> D-Xylulose 5-phosphate. ATP + D-Xylulose <=> ADP + D-Xylulose 5-phosphate (R01639, EC 2.7.1.17). Catalysed by xylulokinase: FNB79_04330.
  D-Glucuronate <=> D-Fructuronate (R01482, EC 5.3.1.12). Catalysed by glucuronate isomerase: uxaC (FNB79_14845).
  D-Mannonate <=> 2-Dehydro-3-deoxy-D-gluconate. D-Mannonate <=> 2-Dehydro-3-deoxy-D-gluconate + H2O (R05606, EC 4.2.1.8). Catalysed by mannonate dehydratase: uxuA (FNB79_14850).
  D-Galacturonate <=> D-Tagaturonate (R01983, EC 5.3.1.12). Catalysed by glucuronate isomerase: uxaC.
  L-Xylulose 1-phosphate <=> Glycerone phosphate + Glycolaldehyde (R01785, EC 4.1.2.19). Catalysed by rhamnulose-1-phosphate aldolase: rhaD (FNB79_16340).
  D-Xylose <=> D-Xylulose (R01432, EC 5.3.1.5). Catalysed by xylose isomerase: xylA (FNB79_04335).
  5-Dehydro-4-deoxy-D-glucuronate <=> (4S)-4,6-Dihydroxy-2,5-dioxohexanoate (R04383, EC 5.3.1.17). Catalysed by 4-deoxy-L-threo-5-hexosulose-uronate ketol-isomerase: kduI (FNB79_10055), kduI (FNB79_14930).
  4-Deoxy-L-threo-hex-4-enopyranuronate <=> 5-Dehydro-4-deoxy-D-glucuronate (R13196, EC 4.2.99.25). Catalysed by unsaturated pyranuronate lyase: FNB79_01185.
  D-Ribulose 5-phosphate <=> D-Xylulose 5-phosphate (R01529, EC 5.1.3.1). Catalysed by ribulose-phosphate 3-epimerase: FNB79_06875.
  D-Arabinose <=> D-Ribulose (R01577, EC 5.3.1.3). Catalysed by L-fucose/D-arabinose isomerase: FNB79_16335.
